# Propanoate metabolism - Gulosibacter sediminis
KEGG pathway gsd00640
Organism: Gulosibacter sediminis (Prokaryotes > Bacteria > Actinomycetota > Gulosibacter)
Projected from a reference pathway through KEGG orthologs, so not all of it need apply to this organism.
Class: Metabolism > Carbohydrate metabolism

Reactions:
* Propanoyl-CoA <=> Propenoyl-CoA. Propanoyl-CoA + Oxygen <=> Propenoyl-CoA + Hydrogen peroxide (R12356, EC 1.3.3.6). Catalysed by acyl-CoA oxidase: M3M28_00690.
* Propenoyl-CoA <=> 3-Hydroxypropionyl-CoA. 3-Hydroxypropionyl-CoA <=> Propenoyl-CoA + H2O (R03045, EC 4.2.1.17). Catalysed by enoyl-CoA hydratase: M3M28_03890.
* 3-Oxopropanoate => Acetyl-CoA. 3-Oxopropanoate + CoA + NAD+ <=> Acetyl-CoA + CO2 + NADH + H+ (R00705, EC 1.2.1.18, 1.2.1.27). Catalysed by malonate-semialdehyde dehydrogenase (acetylating) / methylmalonate-semialdehyde dehydrogenase: M3M28_00250.
* 3-Oxopropanoate => Acetyl-CoA. 3-Oxopropanoate + CoA + NADP+ <=> Acetyl-CoA + CO2 + NADPH + H+ (R00706, EC 1.2.1.18). Catalysed by malonate-semialdehyde dehydrogenase (acetylating) / methylmalonate-semialdehyde dehydrogenase: M3M28_00250.
* Propanoyl-CoA => (S)-Methylmalonyl-CoA. ATP + Propanoyl-CoA + HCO3- <=> ADP + Orthophosphate + (S)-Methylmalonyl-CoA (R01859, EC 6.4.1.3). Catalysed by acetyl-CoA/propionyl-CoA/long-chain acyl-CoA carboxylase, biotin carboxylase, biotin carboxyl carrier protein: M3M28_10205, M3M28_10315; propionyl-CoA/long-chain acyl-CoA carboxylase carboxyl transferase subunit: M3M28_10270.
* 2-Methylcitrate => (Z)-But-2-ene-1,2,3-tricarboxylate. 2-Methylcitrate <=> (Z)-But-2-ene-1,2,3-tricarboxylate + H2O (R04424, EC 4.2.1.79). Catalysed by 2-methylcitrate dehydratase: M3M28_02605.
* (2S,3R)-3-Hydroxybutane-1,2,3-tricarboxylate <=> Succinate. (2S,3R)-3-Hydroxybutane-1,2,3-tricarboxylate <=> Pyruvate + Succinate (R00409, EC 4.1.3.30). Catalysed by methylisocitrate lyase: prpB (M3M28_02610).
* Propanoyl-CoA <=> Propionyladenylate. Propionyladenylate + CoA <=> AMP + Propanoyl-CoA (R00926, EC 6.2.1.1). Catalysed by acetyl-CoA synthetase: M3M28_05005, acs (M3M28_10650).
* Propionyladenylate <=> Propanoate. ATP + Propanoate <=> Diphosphate + Propionyladenylate (R01354, EC 6.2.1.1). Catalysed by acetyl-CoA synthetase: M3M28_05005, acs.
* Propanoyl phosphate <=> Propanoyl-CoA. Propanoyl-CoA + Orthophosphate <=> Propanoyl phosphate + CoA (R00921, EC 2.3.1.8). Catalysed by phosphate acetyltransferase: pta (M3M28_10740).
* Thiamin diphosphate + 2-Oxobutanoate => 2-(alpha-Hydroxypropyl)thiamine diphosphate. 2-Oxobutanoate + Thiamin diphosphate <=> 2-(alpha-Hydroxypropyl)thiamine diphosphate + CO2 (R10996, EC 1.2.4.4). Catalysed by 2-oxoisovalerate dehydrogenase E1 component subunit alpha: M3M28_11275, M3M28_12145; 2-oxoisovalerate dehydrogenase E1 component subunit beta: M3M28_11270, M3M28_12140; 2-oxoisovalerate dehydrogenase E1 component: M3M28_00355.
* 2-(alpha-Hydroxypropyl)thiamine diphosphate + Enzyme N6-(lipoyl)lysine <=> Enzyme N6-(S-propyldihydrolipoyl)lysine + Thiamin diphosphate (R10997, EC 1.2.4.4). Catalysed by 2-oxoisovalerate dehydrogenase E1 component subunit alpha: M3M28_11275, M3M28_12145; 2-oxoisovalerate dehydrogenase E1 component subunit beta: M3M28_11270, M3M28_12140; 2-oxoisovalerate dehydrogenase E1 component: M3M28_00355.
* Enzyme N6-(S-propyldihydrolipoyl)lysine => Enzyme N6-(dihydrolipoyl)lysine + Propanoyl-CoA. Propanoyl-CoA + Enzyme N6-(dihydrolipoyl)lysine <=> CoA + Enzyme N6-(S-propyldihydrolipoyl)lysine (R10998, EC 2.3.1.168). Catalysed by 2-oxoisovalerate dehydrogenase E2 component (dihydrolipoyl transacylase): M3M28_11265, M3M28_12135.
* Enzyme N6-(dihydrolipoyl)lysine => Enzyme N6-(lipoyl)lysine. Enzyme N6-(dihydrolipoyl)lysine + NAD+ <=> Enzyme N6-(lipoyl)lysine + NADH + H+ (R07618, EC 1.8.1.4). Catalysed by dihydrolipoyl dehydrogenase: lpdA (M3M28_06185).
* Propanoate <=> Propanoyl phosphate. ATP + Propanoate <=> ADP + Propanoyl phosphate (R01353, EC 2.7.2.1). Catalysed by acetate kinase: M3M28_10735.
* Propenoyl-CoA => Propanoyl-CoA. Propanoyl-CoA + NADP+ <=> Propenoyl-CoA + NADPH + H+ (R00919, EC 1.3.1.-). Catalysed by acrylyl-CoA reductase (NADPH): M3M28_07615.
* beta-Alanine <=> 3-Oxopropanoate. beta-Alanine + 2-Oxoglutarate <=> 3-Oxopropanoate + L-Glutamate (R00908, EC 2.6.1.19). Catalysed by 4-aminobutyrate aminotransferase: M3M28_08850, M3M28_12595, M3M28_01635; 4-aminobutyrate aminotransferase / (S)-3-amino-2-methylpropionate transaminase / 5-aminovalerate transaminase: gabT (M3M28_02110).
* Acetyl-CoA => Malonyl-CoA. ATP + Acetyl-CoA + HCO3- <=> ADP + Orthophosphate + Malonyl-CoA (R00742, EC 6.4.1.2). Catalysed by acetyl-CoA/propionyl-CoA/long-chain acyl-CoA carboxylase, biotin carboxylase, biotin carboxyl carrier protein: M3M28_10205, M3M28_10315.
* (S)-Methylmalonate semialdehyde => Propanoyl-CoA. (S)-Methylmalonate semialdehyde + CoA + NAD+ <=> Propanoyl-CoA + CO2 + NADH + H+ (R00935, EC 1.2.1.27). Catalysed by malonate-semialdehyde dehydrogenase (acetylating) / methylmalonate-semialdehyde dehydrogenase: M3M28_00250.
* Succinate <=> Succinyl-CoA. ATP + Succinate + CoA <=> ADP + Orthophosphate + Succinyl-CoA (R00405, EC 6.2.1.5). Catalysed by succinyl-CoA synthetase alpha subunit: sucD (M3M28_09435); succinyl-CoA synthetase beta subunit: sucC (M3M28_09440).

Modules complete in this genome:
* Methylcitrate cycle (M00982)
